Pathway: Biosynthesis of various plant secondary metabolites - Pasteurella aerogenes
KEGG pathway paet00999
Organism: Pasteurella aerogenes (Prokaryotes > Bacteria > other Gammaproteobacteria > unclassified Pasteurellaceae)
Genes are placed on KEGG's reference pathway by orthology. The organism may not use every step.
Class: Metabolism > Biosynthesis of other secondary metabolites

## Reactions
  L-Methionine => S-Adenosyl-L-methionine. Orthophosphate + Diphosphate + S-Adenosyl-L-methionine <=> ATP + L-Methionine + H2O (R00177, EC 2.5.1.6). Catalysed by S-adenosylmethionine synthetase: metK (NCTC13378_01377).
  3-Dehydroshikimate => 3,5-Dehydroshikimate. 3-Dehydroshikimate + NADP+ <=> 3,5-Dehydroshikimate + NADPH + H+ (R12885, EC 1.1.1.25). Catalysed by shikimate dehydrogenase: NCTC13378_01629, aroE (NCTC13378_01850).
